L-proline biosynthesis in Acidithiobacillus ferrooxidans ATCC 23270

Class: Amino-acid biosynthesis. Proteins placed by automatic annotation (unreviewed entries).

Sub-pathway: L-glutamate 5-semialdehyde from L-glutamate
Step 1 of 2: glutamate 5-kinase (EC 2.7.2.11). Genes: proB-3 (AFE_0281, B7J426), proB-1 (AFE_2464, B7J701), proB-2 (AFE_1783, B7JBN9)
  L-glutamate + ATP = L-glutamyl 5-phosphate + ADP [RHEA:14877]
Step 2 of 2: glutamate-5-semialdehyde dehydrogenase (EC 1.2.1.41). Genes: proA (AFE_0454, B7J4J7)
  L-glutamate 5-semialdehyde + phosphate + NADP(+) = L-glutamyl 5-phosphate + NADPH + H(+) [RHEA:19541]

Sub-pathway: L-proline from L-glutamate 5-semialdehyde
Step 1 of 1: pyrroline-5-carboxylate reductase (EC 1.5.1.2). Genes: proC (AFE_0262, B7J406)
  L-proline + NADP(+) = (S)-1-pyrroline-5-carboxylate + NADPH + 2 H(+) [RHEA:14109]
  L-proline + NAD(+) = (S)-1-pyrroline-5-carboxylate + NADH + 2 H(+) [RHEA:14105]
